Histidine metabolism in Roseobacter denitrificans OCh 114
Subsystem of EMBL GEMs Roseobacter denitrificans OCh 114, a genome-scale metabolic model of Roseobacter denitrificans OCh 114. It holds 16 reactions and 18 genes.
The model file names no subsystems; reactions are grouped by the subsystem or pathway that their identifiers have in BiGG, VMH, KEGG or MetaCyc, so a group may be only a fragment of its pathway.

- Allantoate + H2O <=> (-)-Ureidoglycolate + Urea in the cytosol. Allantoate amidinohydrolase  reversible (EC 3.5.3.4), no gene assigned.
- ATP + Alpha-D-Ribose 5-phosphate <=> AMP + H+ + 5-Phospho-alpha-D-ribose 1-diphosphate in the cytosol. Phosphoribosylpyrophosphate synthetase (EC 2.7.6.1), encoded by WP_011569623.1.
- ATP + 5-Phospho-alpha-D-ribose 1-diphosphate => Diphosphate + 1-(5-Phosphoribosyl)-ATP in the cytosol. ATP phosphoribosyltransferase (EC 2.4.2.17), encoded by WP_011570117.1.
- H2O + 1-(5-Phosphoribosyl)-ATP => H+ + Diphosphate + 1-(5-Phosphoribosyl)-AMP in the cytosol. Phosphoribosyl-ATP pyrophosphatase (EC 3.6.1.31), encoded by WP_011568774.1 or WP_011569656.1.
- H2O + 1-(5-Phosphoribosyl)-AMP => 1-(5-Phosphoribosyl)-5-[(5-phosphoribosylamino)methylideneamino]imidazole-4-carboxamide in the cytosol. Phosphoribosyl-AMP cyclohydrolase (EC 3.5.4.19), encoded by WP_011568774.1 or WP_011569656.1.
- 1-(5-Phosphoribosyl)-5-[(5-phosphoribosylamino)methylideneamino]imidazole-4-carboxamide <=> 5-[(5-phospho-1-deoxyribulos-1-ylamino)methylideneamino]-1-(5-phosphoribosyl)imidazole-4-carboxamide in the cytosol. 1-(5-phosphoribosyl)-5-[(5-phosphoribosylamino)methylideneamino)imidazole-4-carboxamide isomerase (EC 5.3.1.16), encoded by WP_011569654.1.
- L-Glutamine + 5-[(5-phospho-1-deoxyribulos-1-ylamino)methylideneamino]-1-(5-phosphoribosyl)imidazole-4-carboxamide => 5-Amino-1-(5-Phospho-D-ribosyl)imidazole-4-carboxamide + D-erythro-1-(Imidazol-4-yl)glycerol 3-phosphate + L-Glutamate + H+ in the cytosol. Imidazole-glycerol-3-phosphate synthase (EC 4.1.3.-), encoded by WP_011569655.1 or (WP_011569651.1 and WP_011569655.1).
- D-erythro-1-(Imidazol-4-yl)glycerol 3-phosphate => H2O + 3-(Imidazol-4-yl)-2-oxopropyl phosphate in the cytosol. Imidazoleglycerol-phosphate dehydratase (EC 4.2.1.19), encoded by WP_011569650.1.
- L-Glutamate + 3-(Imidazol-4-yl)-2-oxopropyl phosphate => 2-Oxoglutarate + L-Histidinol phosphate in the cytosol. Histidinol-phosphate transaminase (EC 2.6.1.9), encoded by WP_011569495.1.
- H2O + L-Histidinol phosphate => L-Histidinol + Phosphate in the cytosol. Histidinol-phosphatase (EC 3.1.3.15), encoded by WP_011568418.1.
- H2O + L-Histidinol + 2 NAD+ => 3 H+ + L-Histidine + 2 NADH in the cytosol. Histidinol dehydrogenase (EC 1.1.1.23), encoded by WP_011567350.1 or WP_011569883.1 or WP_011570014.1.
- L-Histidine => Ammonium + Urocanate in the cytosol. Histidase r (EC 4.3.1.3), encoded by WP_011569762.1.
- H2O + Urocanate => 4-Imidazolone-5-propanoate in the cytosol. Urocanase (EC 4.2.1.49), encoded by WP_011569766.1.
- H2O + 4-Imidazolone-5-propanoate => H+ + N-Formimidoyl-L-glutamate in the cytosol. Imidazolonepropionase (EC 3.5.2.7), encoded by WP_011569761.1.
- 2 H+ + H2O + N-Formimidoyl-L-glutamate => Ammonia + N-Formyl-L-glutamate in the cytosol. FORGLUIH (EC 3.5.3.13), encoded by WP_011569760.1.
- H2O + N-Formyl-L-glutamate => Formate + L-Glutamate + 2 H+ in the cytosol. N-Formyl-L-glutamate amidohydrolase (EC 3.5.1.68), encoded by WP_011569763.1.